Neisseria meningitidis M22819
=============================

Carbohydrate-active enzymes of this genome, by CAZy family (locus or protein name [GenBank protein]).
Taxonomy ID: 487
Lineage: cellular organisms; Bacteria; Pseudomonadati; Pseudomonadota; Betaproteobacteria; Neisseriales; Neisseriaceae; Neisseria
Glycoside Hydrolases (GH) in 9 proteins; GlycosylTransferases (GT) in 22 proteins; Carbohydrate Esterases (CE) in 1 proteins; Carbohydrate-Binding Modules (CBM) in 3 proteins

GH3 (1): A6L49_05390 [ANX22714.1]
GH23 (2): A6L49_04315 [ANX21411.1]; A6L49_10305 [ANX22453.1]
GH23+CBM50+CBM50 (1): A6L49_09365 [ANX22289.1]
GH65 (1): A6L49_00925 [ANX20851.1]
GH102 (1): A6L49_02895 [ANX21182.1]
GH103 (1): A6L49_09275 [ANX22271.1]
GH108 (1): A6L49_07975 [ANX22039.1]
GHnc (1): A6L49_01625 [ANX20966.1]
GT2 (5): A6L49_05930 [ANX21690.1]; A6L49_08490 (fragment) [ANX22128.1]; A6L49_04420 [ANX21430.1]; A6L49_00190 [ANX20725.1]; A6L49_08485 (fragment) [ANX22127.1]
GT4 (3): A6L49_03775 [ANX21326.1]; A6L49_07100 (fragment) [ANX22737.1]; A6L49_00195 [ANX20726.1]
GT4+GT97 (1): A6L49_02670 [ANX21147.1]
GT9 (2): A6L49_03090 [ANX21217.1]; A6L49_10660 [ANX22512.1]
GT19 (1): A6L49_02020 [ANX21031.1]
GT25 (2): A6L49_04435 [ANX21433.1]; A6L49_04425 [ANX21431.1]
GT28 (1): A6L49_00750 [ANX20821.1]
GT30 (1): A6L49_02980 [ANX21198.1]
GT51 (2): A6L49_01120 [ANX20881.1]; A6L49_05115 [ANX21548.1]
GT52 (1): A6L49_07435 [ANX21949.1]
GT107+GT107 (1): A6L49_02605 (fragment) [ANX22670.1]
GT119 (1): A6L49_00755 [ANX22645.1]
CE11 (1): A6L49_02965 [ANX21195.1]
CBM50 (1): A6L49_02500 [ANX21117.1]
CBM50+CBM50 (1): A6L49_10415 [ANX22472.1]